Pathway: Glycerophospholipid metabolism - Methanobacterium aridiramus
KEGG pathway mrid00564
Organism: Methanobacterium aridiramus (Prokaryotes > Archaea > Methanobacteriota > Methanobacterium)
Derived from the reference map by orthology, which does not show that the pathway is active here.
Only part of this genome's gene assignments is listed here.
Class: Metabolism > Lipid metabolism

Reactions
- CDP-2,3-bis-(O-geranylgeranyl)-sn-glycerol => 2,3-Bis-(O-geranylgeranyl)-sn-glycero-1-phospho-L-serine. CDP-2,3-bis-(O-geranylgeranyl)-sn-glycerol + L-Serine <=> CMP + 2,3-Bis-(O-geranylgeranyl)-sn-glycero-1-phospho-L-serine (R10255, EC 2.7.8.38). Catalysed by archaetidylserine synthase: pssA (FGU46_04085).
